DTMP biosynthesis via salvage pathway in Frigidibacter albus

Class: Pyrimidine metabolism. Proteins placed by automatic annotation (unreviewed entries).

Sub-pathway: dTMP from thymine
Step 1 of 2: thymidine phosphorylase (EC 2.4.2.4); pyrimidine-nucleoside phosphorylase (EC 2.4.2.2). Genes: deoA (GS660_08955, A0A6L8VG36)
  thymidine + phosphate = 2-deoxy-alpha-D-ribose 1-phosphate + thymine [RHEA:16037]
